FAD biosynthesis in Amnibacterium setariae

Class: Cofactor biosynthesis. Proteins placed by automatic annotation (unreviewed entries).

Sub-pathway: FAD from FMN
Step 1 of 1: FAD synthase (EC 2.7.7.2); riboflavin kinase (EC 2.7.1.26). Genes: D1781_07240 (A0A3A1U4A4)
  FMN + ATP + H(+) = FAD + diphosphate [RHEA:17237]
  riboflavin + ATP = FMN + ADP + H(+) [RHEA:14357]
